Sulfoquinovose metabolism - Novosphingobium sp. PP1Y
KEGG pathway npp00566
Organism: Novosphingobium sp. PP1Y (Prokaryotes > Bacteria > Alphaproteobacteria > Novosphingobium)
Genes are placed on KEGG's reference pathway by orthology. The organism may not use every step.

[Reactions]
* 6-Dehydro-D-glucose => D-Glucose. D-Glucose + NADP+ <=> 6-Dehydro-D-glucose + NADPH + H+ (R12997, EC 1.1.1.432). Catalysed by 6-dehydroglucose reductase: PP1Y_Mpl9529.
* (2R)-3-Sulfolactate <=> 3-Sulfopyruvate. (2R)-3-Sulfolactate + NAD+ <=> 3-Sulfopyruvate + NADH + H+ (R07136, EC 1.1.1.37). Catalysed by malate dehydrogenase: PP1Y_AT17313.

[Other genes on the map]
* PP1Y_Mpl9497: alpha-glucosidase [K15922; EC 3.2.1.199]
* PP1Y_Mpl9537: alkanesulfonate monooxygenase [K26058; EC 1.14.14.181]
